Organism: Punica granatum
Source: MapMan bin assignment (PLAZA 5.0)

Genes assigned to this bin (1):
- PGR031G3561

MapMan bin: Protein biosynthesis > organelle machinery > plastidial ribosome > large ribosomal subunit proteome > component psRPL24
Identifier: 17.7.2.1.22
Parent bin: Protein biosynthesis > organelle machinery > plastidial ribosome > large ribosomal subunit proteome
